2-deoxy-D-ribose 1-phosphate degradation in Aspergillus pseudonomiae

Class: Carbohydrate degradation. Proteins placed by automatic annotation (unreviewed entries).

Sub-pathway: D-glyceraldehyde 3-phosphate and acetaldehyde from 2-deoxy-alpha-D-ribose 1-phosphate
Step 2 of 2: deoxyribose-phosphate aldolase (EC 4.1.2.4). Genes: BDV37DRAFT_177134 (A0A5N6I7I8), BDV37DRAFT_268981 (A0A5N7DN23)
  2-deoxy-D-ribose 5-phosphate = D-glyceraldehyde 3-phosphate + acetaldehyde [RHEA:12821]
